# External stimuli response > pathogen > pattern-triggered immunity (PTI) network > bacterial elicitor response > FLS2-BAK1 flagellin receptor complex > flagellin receptor protein kinase component (FLS2)

Organism: Actinidia chinensis
Source: MapMan bin assignment (PLAZA 5.0)

Genes assigned to this bin (1):
- Actinidia16728

Identifier: 26.9.1.1.1.1
Parent bin: External stimuli response > pathogen > pattern-triggered immunity (PTI) network > bacterial elicitor response > FLS2-BAK1 flagellin receptor complex
